IMP biosynthesis via de novo pathway in Bordetella pertussis Tohama I

Class: Purine metabolism. Proteins placed by automatic annotation (unreviewed entries).

Sub-pathway: 5-amino-1-(5-phospho-D-ribosyl)imidazole from N(2)-formyl-N(1)-(5-phospho-D-ribosyl)glycinamide
Step 1 of 2: phosphoribosylformylglycinamidine synthase (EC 6.3.5.3). Genes: purL (BP2668, Q7VVJ1)
  N(2)-formyl-N(1)-(5-phospho-beta-D-ribosyl)glycinamide + L-glutamine + ATP + H2O = 2-formamido-N(1)-(5-O-phospho-beta-D-ribosyl)acetamidine + L-glutamate + ADP + phosphate + H(+) [RHEA:17129]

Sub-pathway: 5-amino-1-(5-phospho-D-ribosyl)imidazole-4-carboxylate from 5-amino-1-(5-phospho-D-ribosyl)imidazole (N5-CAIR route)
Step 1 of 2: 5-(carboxyamino)imidazole ribonucleotide synthase (EC 6.3.4.18). Genes: purK (BP1527, Q7VY36)
  5-amino-1-(5-phospho-beta-D-ribosyl)imidazole + hydrogencarbonate + ATP = 5-carboxyamino-1-(5-phospho-D-ribosyl)imidazole + ADP + phosphate + 2 H(+) [RHEA:19317]
Step 2 of 2: 5-(carboxyamino)imidazole ribonucleotide mutase (EC 5.4.99.18). Genes: purE (BP1526, Q7VY37)
  5-carboxyamino-1-(5-phospho-D-ribosyl)imidazole + H(+) = 5-amino-1-(5-phospho-D-ribosyl)imidazole-4-carboxylate [RHEA:13193]

Sub-pathway: 5-amino-1-(5-phospho-D-ribosyl)imidazole-4-carboxamide from 5-amino-1-(5-phospho-D-ribosyl)imidazole-4-carboxylate
Step 2 of 2: adenylosuccinate lyase (EC 4.3.2.2). Genes: purB (BP2890, Q7VV20)
  N(6)-(1,2-dicarboxyethyl)-AMP = fumarate + AMP [RHEA:16853]
  (2S)-2-[5-amino-1-(5-phospho-beta-D-ribosyl)imidazole-4-carboxamido]succinate = 5-amino-1-(5-phospho-beta-D-ribosyl)imidazole-4-carboxamide + fumarate [RHEA:23920]

Sub-pathway: IMP from 5-formamido-1-(5-phospho-D-ribosyl)imidazole-4-carboxamide
Step 1 of 1: IMP cyclohydrolase (EC 3.5.4.10); phosphoribosylaminoimidazolecarboxamide formyltransferase (EC 2.1.2.3). Genes: purH (BP3416, Q7VTU1)
  IMP + H2O = 5-formamido-1-(5-phospho-D-ribosyl)imidazole-4-carboxamide [RHEA:18445]
  (6R)-10-formyltetrahydrofolate + 5-amino-1-(5-phospho-beta-D-ribosyl)imidazole-4-carboxamide = 5-formamido-1-(5-phospho-D-ribosyl)imidazole-4-carboxamide + (6S)-5,6,7,8-tetrahydrofolate [RHEA:22192]

Sub-pathway: N(1)-(5-phospho-D-ribosyl)glycinamide from 5-phospho-alpha-D-ribose 1-diphosphate
Step 1 of 2: amidophosphoribosyltransferase (EC 2.4.2.14). Genes: purF (BP1415, Q7VYD4)
  5-phospho-beta-D-ribosylamine + L-glutamate + diphosphate = 5-phospho-alpha-D-ribose 1-diphosphate + L-glutamine + H2O [RHEA:14905]
Step 2 of 2: phosphoribosylamine--glycine ligase (EC 6.3.4.13). Genes: purD (BP2309, Q7VWE8)
  5-phospho-beta-D-ribosylamine + glycine + ATP = N(1)-(5-phospho-beta-D-ribosyl)glycinamide + ADP + phosphate + H(+) [RHEA:17453]

Sub-pathway: formate from 10-formyl-5,6,7,8-tetrahydrofolate
Step 1 of 1: formyltetrahydrofolate deformylase (EC 3.5.1.10). Genes: purU (BP3254, Q7VU69), purU (BP2514, Q7VVX1)
  (6R)-10-formyltetrahydrofolate + H2O = (6S)-5,6,7,8-tetrahydrofolate + formate + H(+) [RHEA:19833]
